UDP-N-acetyl-alpha-D-glucosamine biosynthesis in Alicyclobacillus acidocaldarius subsp. acidocaldarius DSM 446

Class: Nucleotide-sugar biosynthesis. Proteins placed by automatic annotation (unreviewed entries).

Sub-pathway: UDP-N-acetyl-alpha-D-glucosamine from N-acetyl-alpha-D-glucosamine 1-phosphate
Step 1 of 1: UDP-N-acetylglucosamine diphosphorylase (EC 2.7.7.23); glucosamine-1-phosphate N-acetyltransferase (EC 2.3.1.157). Genes: glmU (Aaci_0178, C8WQR3)
  N-acetyl-alpha-D-glucosamine 1-phosphate + UTP + H(+) = UDP-N-acetyl-alpha-D-glucosamine + diphosphate [RHEA:13509]
  alpha-D-glucosamine 1-phosphate + acetyl-CoA = N-acetyl-alpha-D-glucosamine 1-phosphate + CoA + H(+) [RHEA:13725]
